# Carbapenem biosynthesis - Ketogulonicigenium robustum
KEGG pathway kro00332
Organism: Ketogulonicigenium robustum (Prokaryotes > Bacteria > Alphaproteobacteria > Ketogulonicigenium)
Projected from a reference pathway through KEGG orthologs, so not all of it need apply to this organism.
Class: Metabolism > Biosynthesis of other secondary metabolites

Reactions:
  L-Glutamate => L-Glutamyl 5-phosphate. ATP + L-Glutamate <=> ADP + L-Glutamyl 5-phosphate (R00239, EC 2.7.2.11). Catalysed by glutamate 5-kinase: proB (BVG79_01557).
  L-Glutamyl 5-phosphate => L-Glutamate 5-semialdehyde. L-Glutamate 5-semialdehyde + Orthophosphate + NADP+ <=> L-Glutamyl 5-phosphate + NADPH + H+ (R03313, EC 1.2.1.41). Catalysed by glutamate-5-semialdehyde dehydrogenase: proA (BVG79_01556).
